MapMan bin: signalling > unspecified
Species: Eucalyptus grandis
Database: MapMan bin assignment (MapMan 3, Phytozome 201)
Identifier: 30.99
Parent bin: signalling

Genes assigned to this bin (8):
LOC104415374, EUGRSUZ_F02135, EUGRSUZ_H04289, EUGRSUZ_H04252, LOC104421703, EUGRSUZ_H04286, LOC104415377, LOC104420741
